Organism: Nostoc cycadae WK-1. Proteins placed by automatic annotation (unreviewed entries).

Member: glucose-1-phosphate adenylyltransferase (EC 2.7.7.27). Genes: glgC (NCWK1_3093, A0A2H6LJD3)
  alpha-D-glucose 1-phosphate + ATP + H(+) = ADP-alpha-D-glucose + diphosphate [RHEA:12120]
Member: starch synthase (EC 2.4.1.21). Genes: glgA (NCWK1_0857, A0A2H6LD28), glgA (NCWK1_0962, A0A2H6LDI0)
  [(1->4)-alpha-D-glucosyl](n) + ADP-alpha-D-glucose = [(1->4)-alpha-D-glucosyl](n+1) + ADP + H(+) [RHEA:18189]
Other members. Genes: glgB (NCWK1_2954, A0A2H6LJ22)

Pathway: glycogen biosynthesis (glycan biosynthesis) in Nostoc cycadae WK-1.
